Target: Them4
Organism: Mus musculus (translated from human by orthology)
Evidence: text mining, prediction, high-throughput screens or automatic expansion of pathway diagrams; not curated as such by hand
Identifier: Q3UUI3
Protein name: Acyl-coenzyme A thioesterase THEM4

Text-mined or predicted regulation:
Transcription factors without a cited paper, each regulates transcription of Them4: Cebpa, Ctcf, E2f1, E2f4, Egr1, Esr1, Fos, Foxa1, Foxp1, Gata2, Gata3, Mitf, Stat1, Tfap2c, Znf263 [PAZAR, DoRothEA confidence D]; Setdb1 [ENCODE-proximal]; Snapc4, Zfp217 [ReMap, DoRothEA confidence D]